Organism: Romboutsia maritimum. Proteins placed by automatic annotation (unreviewed entries).

Sub-pathway: XMP from IMP
Step 1 of 1: IMP dehydrogenase (EC 1.1.1.205). Genes: guaB (CHF27_009225, A0A371IRW3)
  IMP + NAD(+) + H2O = XMP + NADH + H(+) [RHEA:11708]

Pathway: XMP biosynthesis via de novo pathway (purine metabolism) in Romboutsia maritimum.
